EMBL GEMs Erythrobacter litoralis HTCC2594: Membrane Lipid Metabolism
Organism: Erythrobacter litoralis HTCC2594
59 reactions and 38 genes.
The model file names no subsystems; reactions are grouped by the subsystem or pathway that their identifiers have in BiGG, VMH, KEGG or MetaCyc, so a group may be only a fragment of its pathway.

1. Acyl-CoA dehydrogenase (butanoyl-CoA), EC 1.3.99.3
   Butanoyl-CoA + FAD <-> Crotonoyl-CoA + FADH2  (cytosol)
   Genes: WP_011414107.1 or WP_011414840.1 or WP_011414924.1 or WP_011415893.1 or WP_081432354.1

2. 3-hydroxyacyl-CoA dehydratase (3-hydroxybutanoyl-CoA), EC 4.2.1.55
   (S)-3-Hydroxybutanoyl-CoA <-> Crotonoyl-CoA + H2O  (cytosol)
   Genes: WP_011413034.1 or WP_011413265.1 or WP_011413662.1 or WP_011413861.1 or WP_011414290.1 or WP_011414926.1 or WP_011414948.1 or WP_011415062.1 or WP_049762410.1

3. Acyl-CoA dehydrogenase (hexanoyl-CoA), EC 1.3.99.3
   FAD + Hexanoyl-CoA (n-C6:0CoA) <-> FADH2 + Trans-Hex-2-enoyl-CoA  (cytosol)
   Genes: WP_011414107.1 or WP_011414840.1 or WP_011414924.1 or WP_011415893.1 or WP_081432354.1

4. 3-hydroxyacyl-CoA dehydratase (3-hydroxyhexanoyl-CoA), EC 4.2.1.74
   (S)-3-Hydroxyhexanoyl-CoA <-> H2O + Trans-Hex-2-enoyl-CoA  (cytosol)
   Genes: WP_011413034.1 or WP_011413265.1 or WP_011413662.1 or WP_011413861.1 or WP_011414290.1 or WP_011414926.1 or WP_011414948.1 or WP_011415062.1 or WP_049762410.1

5. Acyl-CoA dehydrogenase (octanoyl-CoA), EC 1.3.99.3
   FAD + Octanoyl-CoA (n-C8:0CoA) <-> FADH2 + Trans-Oct-2-enoyl-CoA  (cytosol)
   Genes: WP_011414107.1 or WP_011414840.1 or WP_011415893.1 or WP_081432354.1

6. 3-hydroxyacyl-CoA dehydratase (3-hydroxyoctanoyl-CoA), EC 4.2.1.74
   (S)-3-Hydroxyoctanoyl-CoA <-> H2O + Trans-Oct-2-enoyl-CoA  (cytosol)
   Genes: WP_011413034.1 or WP_011413265.1 or WP_011413662.1 or WP_011413861.1 or WP_011414290.1 or WP_011414926.1 or WP_011414948.1 or WP_011415062.1 or WP_049762410.1

7. Acyl-CoA dehydrogenase (dodecanoyl-CoA), EC 1.3.99.3
   Dodecanoyl-CoA (n-C12:0CoA) + FAD -> Trans-Dodec-2-enoyl-CoA + FADH2  (cytosol)
   Genes: WP_011414107.1 or WP_011414840.1 or WP_011415893.1 or WP_081432354.1

8. 3-hydroxyacyl-CoA dehydratase (3-hydroxydodecanoyl-CoA), EC 4.2.1.74
   (S)-3-Hydroxydodecanoyl-CoA <-> Trans-Dodec-2-enoyl-CoA + H2O  (cytosol)
   Genes: WP_011413034.1 or WP_011413265.1 or WP_011413662.1 or WP_011413861.1 or WP_011414290.1 or WP_011414926.1 or WP_011414948.1 or WP_011415062.1 or WP_049762410.1

9. Acyl-CoA dehydrogenase (tetradecanoyl-CoA), EC 1.3.99.3
   FAD + Tetradecanoyl-CoA (n-C14:0CoA) <-> FADH2 + Trans-Tetradec-2-enoyl-CoA  (cytosol)
   Genes: WP_011414107.1 or WP_011414840.1 or WP_011415893.1 or WP_081432354.1

10. 3-cis-2-trans-enoyl-CoA isomerase, EC 5.3.3.8
   Tetradecenoyl-CoA (n-C14:1CoA) <-> Trans-Tetradec-2-enoyl-CoA  (cytosol)
   Genes: WP_011413034.1 or WP_011413265.1 or WP_011413662.1 or WP_011413861.1 or WP_011414290.1 or WP_011414948.1 or WP_011415062.1 or WP_011415162.1 or WP_049762410.1

11. 3-hydroxyacyl-CoA dehydratase (3-hydroxytetradecanoyl-CoA), EC 4.2.1.74
   (S)-3-Hydroxytetradecanoyl-CoA <-> H2O + Trans-Tetradec-2-enoyl-CoA  (cytosol)
   Genes: WP_011413034.1 or WP_011413265.1 or WP_011413662.1 or WP_011413861.1 or WP_011414290.1 or WP_011414926.1 or WP_011414948.1 or WP_011415062.1 or WP_049762410.1

12. Acyl-CoA dehydrogenase (octadecanoyl-CoA)
   FAD + Stearoyl-CoA (n-C18:0CoA) <-> FADH2 + Trans-Octadec-2-enoyl-CoA  (cytosol)
   Genes: WP_011414107.1 or WP_011414840.1 or WP_011415893.1 or WP_081432354.1

13. 3-cis-2-trans-enoyl-CoA isomerase, EC 5.3.3.8
   Octadecenoyl-CoA (n-C18:1CoA) <-> Trans-Octadec-2-enoyl-CoA  (cytosol)
   Genes: WP_011413034.1 or WP_011413265.1 or WP_011413662.1 or WP_011413861.1 or WP_011414290.1 or WP_011414948.1 or WP_011415062.1 or WP_011415162.1 or WP_049762410.1

14. 3-hydroxyacyl-CoA dehydratase (3-hydroxyoctadecanoyl-CoA), EC 4.2.1.134
   (S)-3-Hydroxyoctadecanoyl-CoA <-> H2O + Trans-Octadec-2-enoyl-CoA  (cytosol)
   Genes: WP_011413034.1 or WP_011413265.1 or WP_011413662.1 or WP_011413861.1 or WP_011414290.1 or WP_011414948.1 or WP_011415062.1 or WP_049762410.1

15. 3-cis-2-trans-enoyl-CoA isomerase, EC 5.3.3.8
   Hexadecenoyl-CoA (n-C16:1CoA) <-> Trans-Hexadec-2-enoyl-CoA  (cytosol)
   Genes: WP_011413034.1 or WP_011413265.1 or WP_011413662.1 or WP_011413861.1 or WP_011414290.1 or WP_011414948.1 or WP_011415062.1 or WP_011415162.1 or WP_049762410.1

16. Acyl-CoA dehydrogenase (hexadecanoyl-CoA), EC 1.3.99.3
   FAD + Palmitoyl-CoA (n-C16:0CoA) <-> FADH2 + Trans-Hexadec-2-enoyl-CoA  (cytosol)
   Genes: WP_011414107.1 or WP_011414840.1 or WP_011415893.1 or WP_081432354.1

17. 3-hydroxyacyl-CoA dehydratase (3-hydroxyhexadecanoyl-CoA), EC 4.2.1.74
   (S)-3-Hydroxyhexadecanoyl-CoA <-> H2O + Trans-Hexadec-2-enoyl-CoA  (cytosol)
   Genes: WP_011413034.1 or WP_011413265.1 or WP_011413662.1 or WP_011413861.1 or WP_011414290.1 or WP_011414926.1 or WP_011414948.1 or WP_011415062.1 or WP_049762410.1

18. Acetyl-CoA C-acetyltransferase, EC 2.3.1.9
   2 Acetyl-CoA <-> Acetoacetyl-CoA + CoA  (cytosol)
   Genes: WP_011412979.1 or WP_011413165.1 or WP_011415332.1 or WP_041685523.1 or WP_041686051.1

19. 3-hydroxyacyl-CoA dehydrogenase (acetoacetyl-CoA), EC 1.1.1.35
   Acetoacetyl-CoA + H+ + NADH <-> (S)-3-Hydroxybutanoyl-CoA + NAD+  (cytosol)
   Genes: WP_011413034.1 or WP_011414290.1 or WP_011415750.1

20. 3-hydroxyacyl-CoA dehydrogenase (acetoacetyl-CoA), EC 1.1.1.35
   (S)-3-Hydroxybutanoyl-CoA + NAD+ -> Acetoacetyl-CoA + H+ + NADH  (cytosol)
   Genes: WP_011413034.1 or WP_011413264.1 or WP_011414290.1 or WP_011415162.1

21. 3-ketoacyl-CoA thiolase, EC 2.3.1.9
   Acetoacetyl-CoA + CoA -> 2 Acetyl-CoA  (cytosol)
   Genes: WP_011414269.1 or WP_041685523.1

22. Acetyl-CoA C-acyltransferase (butanoyl-CoA) (r), EC 2.3.1.9
   Acetyl-CoA + Butanoyl-CoA <-> 3-Oxohexanoyl-CoA + CoA  (cytosol)
   Genes: WP_011412979.1 or WP_041685523.1 or WP_041686051.1

23. 3-hydroxyacyl-CoA dehydrogenase (3-oxohexanoyl-CoA), EC 1.1.1.35
   3-Oxohexanoyl-CoA + H+ + NADH <-> (S)-3-Hydroxyhexanoyl-CoA + NAD+  (cytosol)
   Genes: WP_011413034.1 or WP_011414290.1 or WP_011415750.1

24. 3-hydroxyacyl-CoA dehydrogenase (3-oxohexanoyl-CoA), EC 1.1.1.35
   (S)-3-Hydroxyhexanoyl-CoA + NAD+ -> 3-Oxohexanoyl-CoA + H+ + NADH  (cytosol)
   Genes: WP_011413034.1 or WP_011413264.1 or WP_011414290.1 or WP_011415162.1

25. Acetyl-CoA C-acyltransferase (hexanoyl-CoA) (r), EC 2.3.1.9
   Acetyl-CoA + Hexanoyl-CoA (n-C6:0CoA) <-> 3-Oxooctanoyl-CoA + CoA  (cytosol)
   Genes: WP_011412979.1 or WP_041685523.1

26. 3-hydroxyacyl-CoA dehydrogenase (3-oxooctanoyl-CoA), EC 1.1.1.35
   3-Oxooctanoyl-CoA + H+ + NADH <-> (S)-3-Hydroxyoctanoyl-CoA + NAD+  (cytosol)
   Genes: WP_011413034.1 or WP_011414290.1 or WP_011415750.1

27. 3-hydroxyacyl-CoA dehydrogenase (3-oxooctanoyl-CoA), EC 1.1.1.35
   (S)-3-Hydroxyoctanoyl-CoA + NAD+ -> 3-Oxooctanoyl-CoA + H+ + NADH  (cytosol)
   Genes: WP_011413034.1 or WP_011413264.1 or WP_011414290.1 or WP_011415162.1

28. Acetyl-CoA C-acyltransferase (octanoyl-CoA) (r), EC 2.3.1.9
   Acetyl-CoA + Octanoyl-CoA (n-C8:0CoA) <-> 3-Oxodecanoyl-CoA + CoA  (cytosol)
   Genes: WP_011412979.1 or WP_041685523.1

29. 3-hydroxyacyl-CoA dehydrogenase (3-oxodecanoyl-CoA), EC 1.1.1.35
   3-Oxodecanoyl-CoA + H+ + NADH <-> (S)-3-Hydroxydecanoyl-CoA + NAD+  (cytosol)
   Genes: WP_011413034.1 or WP_011414290.1 or WP_011415750.1

30. 3-hydroxyacyl-CoA dehydratase (3-hydroxydecanoyl-CoA), EC 4.2.1.74
   (S)-3-Hydroxydecanoyl-CoA <-> Trans-Dec-2-enoyl-CoA + H2O  (cytosol)
   Genes: WP_011413034.1 or WP_011413265.1 or WP_011413662.1 or WP_011413861.1 or WP_011414290.1 or WP_011414926.1 or WP_011414948.1 or WP_011415062.1 or WP_049762410.1

31. Acyl-CoA dehydrogenase (decanoyl-CoA), EC 1.3.99.3
   Decanoyl-CoA (n-C10:0CoA) + FAD <-> Trans-Dec-2-enoyl-CoA + FADH2  (cytosol)
   Genes: WP_011414107.1 or WP_011414840.1 or WP_011415893.1 or WP_081432354.1

32. 3-hydroxyacyl-CoA dehydrogenase (3-oxodecanoyl-CoA), EC 1.1.1.35
   (S)-3-Hydroxydecanoyl-CoA + NAD+ -> 3-Oxodecanoyl-CoA + H+ + NADH  (cytosol)
   Genes: WP_011413034.1 or WP_011413264.1 or WP_011414290.1 or WP_011415162.1

33. Acetyl-CoA C-acyltransferase (dodecanoyl-CoA) (r), EC 2.3.1.9
   Acetyl-CoA + Dodecanoyl-CoA (n-C12:0CoA) <-> 3-Oxotetradecanoyl-CoA + CoA  (cytosol)
   Genes: WP_011412979.1 or WP_041685523.1

34. 3-hydroxyacyl-CoA dehydrogenase (3-oxotetradecanoyl-CoA), EC 1.1.1.35
   3-Oxotetradecanoyl-CoA + H+ + NADH <-> (S)-3-Hydroxytetradecanoyl-CoA + NAD+  (cytosol)
   Genes: WP_011413034.1 or WP_011414290.1 or WP_011415750.1

35. 3-hydroxyacyl-CoA dehydrogenase (3-oxotetradecanoyl-CoA), EC 1.1.1.35
   (S)-3-Hydroxytetradecanoyl-CoA + NAD+ -> 3-Oxotetradecanoyl-CoA + H+ + NADH  (cytosol)
   Genes: WP_011413034.1 or WP_011413264.1 or WP_011414290.1 or WP_011415162.1

36. Acetyl-CoA C-acyltransferase (tetradecanoyl-CoA) (r), EC 2.3.1.9
   Acetyl-CoA + Tetradecanoyl-CoA (n-C14:0CoA) <-> 3-Oxohexadecanoyl-CoA + CoA  (cytosol)
   Genes: WP_011412979.1 or WP_041685523.1

37. 3-hydroxyacyl-CoA dehydrogenase (3-oxohexadecanoyl-CoA), EC 1.1.1.35
   3-Oxohexadecanoyl-CoA + H+ + NADH <-> (S)-3-Hydroxyhexadecanoyl-CoA + NAD+  (cytosol)
   Genes: WP_011413034.1 or WP_011414290.1 or WP_011415750.1

38. 3-hydroxyacyl-CoA dehydrogenase (3-oxohexadecanoyl-CoA), EC 1.1.1.35
   (S)-3-Hydroxyhexadecanoyl-CoA + NAD+ -> 3-Oxohexadecanoyl-CoA + H+ + NADH  (cytosol)
   Genes: WP_011413034.1 or WP_011413264.1 or WP_011414290.1 or WP_011415162.1

39. Acetyl-CoA acyltransferase (hexadecanoyl-CoA), (r)
   3-Oxooctadecanoyl-CoA + CoA <-> Acetyl-CoA + Palmitoyl-CoA (n-C16:0CoA)  (cytosol)
   Genes: WP_011412979.1 or WP_041685523.1

40. Acetyl-CoA carboxylase, EC 6.4.1.2
   Acetyl-CoA + ATP + Bicarbonate -> ADP + H+ + Malonyl-CoA + Phosphate  (cytosol)
   Genes: WP_011413588.1 and WP_011413589.1 and WP_011413926.1 and WP_011414446.1

41. Malonyl-CoA-ACP transacylase, EC 2.3.1.86
   Acyl carrier protein + Malonyl-CoA <-> CoA + Malonyl-[acyl-carrier protein]  (cytosol)
   Genes: WP_011414394.1

42. Fatty acid biosynthesis (n-C12:0)
   Acetoacetyl-ACP + 14 H+ + 4 Malonyl-[acyl-carrier protein] + 10 NADPH -> 4 Acyl carrier protein + 4 CO2 + Dodecanoyl-ACP (n-C12:0ACP) + 5 H2O + 10 NADP+  (cytosol)
   Genes: (WP_011413733.1 and WP_011413766.1 and WP_011414393.1 and WP_041685157.1) or (WP_011413733.1 and WP_011414393.1 and WP_041685157.1 and WP_041685159.1) or (WP_011413766.1 and WP_011414277.1 and WP_011414393.1 and WP_041685157.1) or (WP_011414277.1 and WP_011414393.1 and WP_041685157.1 and WP_041685159.1)

43. Acetyl-CoA ACP transacylase, EC 2.3.1.86
   Acyl carrier protein + Acetyl-CoA <-> Acetyl-ACP + CoA  (cytosol)
   Genes: WP_011413717.1 or WP_011413766.1 or WP_011414646.1 or WP_041685159.1 or (WP_011413765.1 and WP_011414646.1)

44. Beta-ketoacyl-ACP synthase, EC 2.3.1.86
   Acetyl-ACP + H+ + Malonyl-[acyl-carrier protein] -> Acyl carrier protein + Acetoacetyl-ACP + CO2  (cytosol)
   Genes: WP_011413717.1 or WP_011413766.1 or WP_011414646.1 or WP_041685159.1

45. Fatty acid biosynthesis (n-C14:0)
   Acetoacetyl-ACP + 17 H+ + 5 Malonyl-[acyl-carrier protein] + 12 NADPH -> 5 Acyl carrier protein + 5 CO2 + 6 H2O + Myristoyl-ACP (n-C14:0ACP) + 12 NADP+  (cytosol)
   Genes: (WP_011413733.1 and WP_011413766.1 and WP_011414393.1 and WP_041685157.1) or (WP_011413733.1 and WP_011414393.1 and WP_041685157.1 and WP_041685159.1) or (WP_011413766.1 and WP_011414277.1 and WP_011414393.1 and WP_041685157.1) or (WP_011414277.1 and WP_011414393.1 and WP_041685157.1 and WP_041685159.1)

46. Fatty acid biosynthesis (n-C14:1)
   Acetoacetyl-ACP + 16 H+ + 5 Malonyl-[acyl-carrier protein] + 11 NADPH -> 5 Acyl carrier protein + 5 CO2 + 6 H2O + 11 NADP+ + Cis-tetradec-7-enoyl-[acyl-carrier protein] (n-C14:1)  (cytosol)
   Genes: WP_011413733.1 and WP_011414277.1 and WP_011414393.1 and WP_041685157.1 and WP_041685159.1

47. Fatty acid biosynthesis (n-C16:0)
   Acetoacetyl-ACP + 20 H+ + 6 Malonyl-[acyl-carrier protein] + 14 NADPH -> 6 Acyl carrier protein + 6 CO2 + 7 H2O + 14 NADP+ + Palmitoyl-ACP (n-C16:0ACP)  (cytosol)
   Genes: (WP_011413733.1 and WP_011413766.1 and WP_011414393.1 and WP_041685157.1) or (WP_011413733.1 and WP_011414393.1 and WP_041685157.1 and WP_041685159.1) or (WP_011413766.1 and WP_011414277.1 and WP_011414393.1 and WP_041685157.1) or (WP_011414277.1 and WP_011414393.1 and WP_041685157.1 and WP_041685159.1)

48. Fatty acid biosynthesis (n-C16:1)
   Acetoacetyl-ACP + 19 H+ + 6 Malonyl-[acyl-carrier protein] + 13 NADPH -> 6 Acyl carrier protein + 6 CO2 + 7 H2O + Cis-hexadec-9-enoyl-[acyl-carrier protein] (n-C16:1) + 13 NADP+  (cytosol)
   Genes: WP_011413733.1 and WP_011414277.1 and WP_011414393.1 and WP_041685157.1 and WP_041685159.1

49. Fatty acid biosynthesis (n-C18:1)
   Acetoacetyl-ACP + 22 H+ + 7 Malonyl-[acyl-carrier protein] + 15 NADPH -> 7 Acyl carrier protein + 7 CO2 + 8 H2O + 15 NADP+ + Cis-octadec-11-enoyl-[acyl-carrier protein] (n-C18:1)  (cytosol)
   Genes: WP_011413733.1 and WP_011413766.1 and WP_011414277.1 and WP_011414393.1 and WP_041685157.1 and WP_041685159.1

50. 3-hydroxy-myristoyl-ACP synthesis
   Dodecanoyl-ACP (n-C12:0ACP) + 2 H+ + Malonyl-[acyl-carrier protein] + NADPH -> (R)-3-Hydroxytetradecanoyl-[acyl-carrier protein] + Acyl carrier protein + CO2 + NADP+  (cytosol)
   Genes: (WP_011413766.1 and WP_011414393.1) or (WP_011414393.1 and WP_041685159.1)

51. Beta-ketoacyl-ACP synthase (2), EC 2.3.1.180
   Acetyl-CoA + H+ + Malonyl-[acyl-carrier protein] -> Acetoacetyl-ACP + CO2 + CoA  (cytosol)
   Genes: WP_011413717.1 or WP_011413766.1 or WP_011414646.1

52. Malonyl-ACP decarboxylase, EC 4.1.1.87
   H+ + Malonyl-[acyl-carrier protein] -> Acetyl-ACP + CO2  (cytosol)
   Genes: WP_011413717.1 or WP_011413766.1 or WP_011414646.1 or WP_041685159.1

53. Acetyl-CoA C-acyltransferase (decanoyl-CoA) (r), EC 2.3.1.9
   3-Oxododecanoyl-CoA + CoA -> Acetyl-CoA + Decanoyl-CoA (n-C10:0CoA)  (cytosol)
   Genes: WP_011412979.1 or WP_041685523.1

54. CDP-Diacylglycerol pyrophostatase (Ecoli)
   H2O + 0.02 CDPdiacylglycerol (E coli) -> CMP + 2 H+ + 0.02 Phosphatidate (E.coli)  (cytosol)

55. CDP-Diacylglycerol synthetase (Ecoli)
   CTP + H+ + 0.02 Phosphatidate (E.coli) <-> Diphosphate + 0.02 CDPdiacylglycerol (E coli)  (cytosol)
   Genes: WP_011413728.1

56. 3-hydroxyacyl-CoA dehydrogenase (3-oxododecanoyl-CoA), EC 1.1.1.35
   3-Oxododecanoyl-CoA + H+ + NADH <-> (S)-3-Hydroxydodecanoyl-CoA + NAD+  (cytosol)
   Genes: WP_011413034.1 or WP_011414290.1 or WP_011415750.1

57. 3-hydroxyacyl-CoA dehydrogenase (3-oxododecanoyl-CoA), EC 1.1.1.35
   (S)-3-Hydroxydodecanoyl-CoA + NAD+ -> 3-Oxododecanoyl-CoA + H+ + NADH  (cytosol)
   Genes: WP_011413034.1 or WP_011413264.1 or WP_011414290.1 or WP_011415162.1

58. 3-hydroxyacyl-CoA dehydrogenase (3-oxooctadecanoyl-CoA), peroxisomal, EC 1.1.1.35
   3-Oxooctadecanoyl-CoA + H+ + NADH <-> (S)-3-Hydroxyoctadecanoyl-CoA + NAD+  (cytosol)
   Genes: WP_011413034.1 or WP_011414290.1 or WP_011415750.1

59. 3-hydroxyacyl-CoA dehydrogenase (3-oxooctadecanoyl-CoA), EC 1.1.1.35
   (S)-3-Hydroxyoctadecanoyl-CoA + NAD+ -> 3-Oxooctadecanoyl-CoA + H+ + NADH  (cytosol)
   Genes: WP_011413034.1 or WP_011414290.1 or WP_011415162.1